# Secondary metabolism > phenolics > flavonoid biosynthesis > chalcones > chalcone synthase activity > chalcone synthase (CHS)

Organism: Selaginella moellendorffii
Source: MapMan bin assignment (PLAZA 5.0)

Genes assigned to this bin (2):
- SMO353G0043
- SMO364G0413

Identifier: 9.2.2.2.1.1
Parent bin: Secondary metabolism > phenolics > flavonoid biosynthesis > chalcones > chalcone synthase activity
